A KEGG organism pathway
Organism: Streptomyces gobiensis (Prokaryotes > Bacteria > Actinomycetota > Streptomyces)
Projected from a reference pathway through KEGG orthologs, so not all of it need apply to this organism.

Reaction sequence 1 (genes listed for only part of it)
1) Palmitoyl-CoA => trans-Hexadec-2-enoyl-CoA. Palmitoyl-CoA + FAD <=> trans-Hexadec-2-enoyl-CoA + FADH2 (R01279, EC 1.3.8.7, 1.3.8.8). Catalysed by acyl-CoA dehydrogenase: test1122_00175, test1122_01625; long-chain-acyl-CoA dehydrogenase: test1122_07290, test1122_23860.
2) trans-Hexadec-2-enoyl-CoA <=> (S)-3-Hydroxyhexadecanoyl-CoA. (S)-3-Hydroxyhexadecanoyl-CoA <=> trans-Hexadec-2-enoyl-CoA + H2O (R04738, EC 4.2.1.17). Catalysed by enoyl-CoA hydratase: test1122_19725; 3-hydroxyacyl-CoA dehydrogenase / enoyl-CoA hydratase / 3-hydroxybutyryl-CoA epimerase: test1122_23870.
3) (S)-3-Hydroxyhexadecanoyl-CoA <=> 3-Oxopalmitoyl-CoA. (S)-3-Hydroxyhexadecanoyl-CoA + NAD+ <=> 3-Oxopalmitoyl-CoA + NADH + H+ (R04737, EC 1.1.1.35). Catalysed by 3-hydroxyacyl-CoA dehydrogenase / enoyl-CoA hydratase / 3-hydroxybutyryl-CoA epimerase: test1122_23870.
4) 3-Oxopalmitoyl-CoA <=> Tetradecanoyl-CoA + Acetyl-CoA. Tetradecanoyl-CoA + Acetyl-CoA <=> CoA + 3-Oxopalmitoyl-CoA (R03991, EC 2.3.1.16). Catalysed by acetyl-CoA acyltransferase: test1122_05005, test1122_18970, test1122_22195.
5) Tetradecanoyl-CoA => trans-Tetradec-2-enoyl-CoA. Tetradecanoyl-CoA + FAD <=> trans-Tetradec-2-enoyl-CoA + FADH2 (R03990, EC 1.3.8.7, 1.3.8.8). Catalysed by acyl-CoA dehydrogenase: test1122_00175, test1122_01625; long-chain-acyl-CoA dehydrogenase: test1122_07290, test1122_23860.
6) trans-Tetradec-2-enoyl-CoA <=> (S)-3-Hydroxytetradecanoyl-CoA. (S)-3-Hydroxytetradecanoyl-CoA <=> trans-Tetradec-2-enoyl-CoA + H2O (R04740, EC 4.2.1.17). Catalysed by enoyl-CoA hydratase: test1122_19725; 3-hydroxyacyl-CoA dehydrogenase / enoyl-CoA hydratase / 3-hydroxybutyryl-CoA epimerase: test1122_23870.
7) (S)-3-Hydroxytetradecanoyl-CoA <=> 3-Oxotetradecanoyl-CoA. (S)-3-Hydroxytetradecanoyl-CoA + NAD+ <=> 3-Oxotetradecanoyl-CoA + NADH (R04739, EC 1.1.1.35). Catalysed by 3-hydroxyacyl-CoA dehydrogenase / enoyl-CoA hydratase / 3-hydroxybutyryl-CoA epimerase: test1122_23870.
8) 3-Oxotetradecanoyl-CoA <=> Lauroyl-CoA + Acetyl-CoA. Lauroyl-CoA + Acetyl-CoA <=> CoA + 3-Oxotetradecanoyl-CoA (R03858, EC 2.3.1.16). Catalysed by acetyl-CoA acyltransferase: test1122_05005, test1122_18970, test1122_22195.
9) Lauroyl-CoA => 2-trans-Dodecenoyl-CoA. Lauroyl-CoA + FAD <=> 2-trans-Dodecenoyl-CoA + FADH2 (R03857, EC 1.3.8.7, 1.3.8.8). Catalysed by acyl-CoA dehydrogenase: test1122_00175, test1122_01625; long-chain-acyl-CoA dehydrogenase: test1122_07290, test1122_23860.
10) 2-trans-Dodecenoyl-CoA <=> (S)-3-Hydroxydodecanoyl-CoA. (S)-3-Hydroxydodecanoyl-CoA <=> 2-trans-Dodecenoyl-CoA + H2O (R04170, EC 4.2.1.17). Catalysed by enoyl-CoA hydratase: test1122_19725; 3-hydroxyacyl-CoA dehydrogenase / enoyl-CoA hydratase / 3-hydroxybutyryl-CoA epimerase: test1122_23870.
11) (S)-3-Hydroxydodecanoyl-CoA <=> 3-Oxododecanoyl-CoA. (S)-3-Hydroxydodecanoyl-CoA + NAD+ <=> 3-Oxododecanoyl-CoA + NADH + H+ (R04741, EC 1.1.1.35). Catalysed by 3-hydroxyacyl-CoA dehydrogenase / enoyl-CoA hydratase / 3-hydroxybutyryl-CoA epimerase: test1122_23870.
12) 3-Oxododecanoyl-CoA <=> Decanoyl-CoA + Acetyl-CoA. Decanoyl-CoA + Acetyl-CoA <=> CoA + 3-Oxododecanoyl-CoA (R04742, EC 2.3.1.16). Catalysed by acetyl-CoA acyltransferase: test1122_05005, test1122_18970, test1122_22195.
13) Decanoyl-CoA => trans-Dec-2-enoyl-CoA. Decanoyl-CoA + FAD <=> trans-Dec-2-enoyl-CoA + FADH2 (R04754, EC 1.3.8.7, 1.3.8.8). Catalysed by acyl-CoA dehydrogenase: test1122_00175, test1122_01625; long-chain-acyl-CoA dehydrogenase: test1122_07290, test1122_23860.
14) trans-Dec-2-enoyl-CoA <=> (S)-Hydroxydecanoyl-CoA. (S)-Hydroxydecanoyl-CoA <=> trans-Dec-2-enoyl-CoA + H2O (R04744, EC 4.2.1.17). Catalysed by enoyl-CoA hydratase: test1122_19725; 3-hydroxyacyl-CoA dehydrogenase / enoyl-CoA hydratase / 3-hydroxybutyryl-CoA epimerase: test1122_23870.
15) (S)-Hydroxydecanoyl-CoA <=> 3-Oxodecanoyl-CoA. Reaction R04743. No gene is listed for this step.
16) 3-Oxodecanoyl-CoA <=> Octanoyl-CoA + Acetyl-CoA. Octanoyl-CoA + Acetyl-CoA <=> CoA + 3-Oxodecanoyl-CoA (R03778, EC 2.3.1.16). Catalysed by acetyl-CoA acyltransferase: test1122_05005, test1122_18970, test1122_22195.
17) Octanoyl-CoA => trans-Oct-2-enoyl-CoA. Octanoyl-CoA + FAD <=> trans-Oct-2-enoyl-CoA + FADH2 (R03777, EC 1.3.8.7, 1.3.8.8). Catalysed by acyl-CoA dehydrogenase: test1122_00175, test1122_01625; long-chain-acyl-CoA dehydrogenase: test1122_07290, test1122_23860.
18) trans-Oct-2-enoyl-CoA <=> (S)-3-Hydroxyoctanoyl-CoA. (S)-3-Hydroxyoctanoyl-CoA <=> trans-Oct-2-enoyl-CoA + H2O (R04746, EC 4.2.1.17). Catalysed by enoyl-CoA hydratase: test1122_19725; 3-hydroxyacyl-CoA dehydrogenase / enoyl-CoA hydratase / 3-hydroxybutyryl-CoA epimerase: test1122_23870.
19) (S)-3-Hydroxyoctanoyl-CoA <=> 3-Oxooctanoyl-CoA. (S)-3-Hydroxyoctanoyl-CoA + NAD+ <=> 3-Oxooctanoyl-CoA + NADH + H+ (R04745, EC 1.1.1.35). Catalysed by 3-hydroxyacyl-CoA dehydrogenase / enoyl-CoA hydratase / 3-hydroxybutyryl-CoA epimerase: test1122_23870.
20) 3-Oxooctanoyl-CoA <=> Hexanoyl-CoA + Acetyl-CoA. Hexanoyl-CoA + Acetyl-CoA <=> CoA + 3-Oxooctanoyl-CoA (R04747, EC 2.3.1.16). Catalysed by acetyl-CoA acyltransferase: test1122_05005, test1122_18970, test1122_22195.
21) Hexanoyl-CoA => trans-Hex-2-enoyl-CoA. Hexanoyl-CoA + FAD <=> trans-Hex-2-enoyl-CoA + FADH2 (R04751, EC 1.3.8.7, 1.3.8.8). Catalysed by acyl-CoA dehydrogenase: test1122_00175, test1122_01625; long-chain-acyl-CoA dehydrogenase: test1122_07290, test1122_23860.
22) trans-Hex-2-enoyl-CoA <=> (S)-Hydroxyhexanoyl-CoA. (S)-Hydroxyhexanoyl-CoA <=> trans-Hex-2-enoyl-CoA + H2O (R04749, EC 4.2.1.17). Catalysed by enoyl-CoA hydratase: test1122_19725; 3-hydroxyacyl-CoA dehydrogenase / enoyl-CoA hydratase / 3-hydroxybutyryl-CoA epimerase: test1122_23870.
23) (S)-Hydroxyhexanoyl-CoA <=> 3-Oxohexanoyl-CoA. (S)-Hydroxyhexanoyl-CoA + NAD+ <=> 3-Oxohexanoyl-CoA + NADH + H+ (R04748, EC 1.1.1.35). Catalysed by 3-hydroxyacyl-CoA dehydrogenase / enoyl-CoA hydratase / 3-hydroxybutyryl-CoA epimerase: test1122_23870.
24) 3-Oxohexanoyl-CoA <=> Butanoyl-CoA + Acetyl-CoA. Acetyl-CoA + Butanoyl-CoA <=> CoA + 3-Oxohexanoyl-CoA (R01177, EC 2.3.1.16, 2.3.1.9). Catalysed by acetyl-CoA C-acetyltransferase: test1122_08775, test1122_19480, test1122_22050, test1122_23865, test1122_25440, test1122_05005, test1122_18970; acetyl-CoA acyltransferase: test1122_05005, test1122_18970, test1122_22195.
25) Butanoyl-CoA => Crotonoyl-CoA. Butanoyl-CoA + FAD <=> FADH2 + Crotonoyl-CoA (R01175, EC 1.3.8.7). Catalysed by acyl-CoA dehydrogenase: test1122_00175, test1122_01625.
26) Crotonoyl-CoA <=> (S)-3-Hydroxybutanoyl-CoA. (S)-3-Hydroxybutanoyl-CoA <=> Crotonoyl-CoA + H2O (R03026, EC 4.2.1.17). Catalysed by enoyl-CoA hydratase: test1122_19725; 3-hydroxyacyl-CoA dehydrogenase / enoyl-CoA hydratase / 3-hydroxybutyryl-CoA epimerase: test1122_23870.
27) (S)-3-Hydroxybutanoyl-CoA <=> Acetoacetyl-CoA. (S)-3-Hydroxybutanoyl-CoA + NAD+ <=> Acetoacetyl-CoA + NADH + H+ (R01975, EC 1.1.1.35). Catalysed by 3-hydroxyacyl-CoA dehydrogenase / enoyl-CoA hydratase / 3-hydroxybutyryl-CoA epimerase: test1122_23870.
28) Acetoacetyl-CoA <=> Acetyl-CoA. 2 Acetyl-CoA <=> CoA + Acetoacetyl-CoA (R00238, EC 2.3.1.16, 2.3.1.9). Catalysed by acetyl-CoA C-acetyltransferase: test1122_08775, test1122_19480, test1122_22050, test1122_23865, test1122_25440, test1122_05005, test1122_18970; acetyl-CoA acyltransferase: test1122_05005, test1122_18970, test1122_22195.

Further reactions
* Hexadecanoic acid <=> Palmitoyl-CoA. ATP + Hexadecanoic acid + CoA <=> AMP + Palmitoyl-CoA + Diphosphate (R01280, EC 6.2.1.3). Catalysed by long-chain-fatty-acid---CoA ligase: test1122_03730, test1122_05990, test1122_06350, test1122_15360, test1122_15390, test1122_23575, test1122_25415.
* (S)-3-Hydroxybutanoyl-CoA <=> (R)-3-Hydroxybutanoyl-CoA (R03276, EC 5.1.2.3). Catalysed by 3-hydroxyacyl-CoA dehydrogenase / enoyl-CoA hydratase / 3-hydroxybutyryl-CoA epimerase: test1122_23870.
* Glutaryl-CoA => Crotonoyl-CoA. Glutaryl-CoA + FAD <=> FADH2 + Crotonoyl-CoA + CO2 (R02487, EC 1.3.8.6). Catalysed by glutaryl-CoA dehydrogenase: test1122_01840.
* Primary alcohol <=> Aldehyde. Primary alcohol + NAD+ <=> Aldehyde + NADH + H+ (R00623, EC 1.1.1.1). Catalysed by S-(hydroxymethyl)glutathione dehydrogenase / alcohol dehydrogenase: test1122_01675, test1122_04825.
* Aldehyde <=> Fatty acid. Aldehyde + NAD+ + H2O <=> Fatty acid + NADH + H+ (R00631, EC 1.2.1.3). Catalysed by aldehyde dehydrogenase (NAD+): test1122_01680, test1122_04960, test1122_11200, test1122_17300.
* Oxidized rubredoxin => Reduced rubredoxin. 2 Reduced rubredoxin + NAD+ + H+ <=> 2 Oxidized rubredoxin + NADH (R02000, EC 1.18.1.3). Catalysed by 3-phenylpropionate/trans-cinnamate dioxygenase ferredoxin reductase component: test1122_03600, test1122_05950.

This pathway is Fatty acid degradation - Streptomyces gobiensis.
KEGG pathway sgob00071
Class: Metabolism > Lipid metabolism

Modules complete in this genome
* beta-Oxidation, acyl-CoA synthesis (M00086)
* beta-Oxidation (M00087)
